mRNA surveillance pathway - Thermococcus cleftensis
KEGG pathway thm03015
Organism: Thermococcus cleftensis (Prokaryotes > Archaea > Methanobacteriota > Thermococcus)
Derived from the reference map by orthology, which does not show that the pathway is active here.
Class: Genetic Information Processing > Translation

Genes:
  CL1_0178: putative peptide chain release factor 1 [K03265]
  CL1_0102: cell division protein [K06965]
